Purine biosynthesis in Sediminicola YIK13

Genome GCF_001430825.1 (Bacteroidota); 16 of 20 orthologous groups present.

- PurF, Glutamine phosphoribosylpyrophosphate amidotransferase (COG0034; EC 2.4.2.14): SB49_RS12830 (WP_062057187.1, 632 aa)
  5-phospho-beta-D-ribosylamine + L-glutamate + diphosphate = 5-phospho-alpha-D-ribose 1-diphosphate + L-glutamine + H2O
- PurD, Phosphoribosylamine-glycine ligase (COG0151; EC 6.3.4.13): SB49_RS02490 (WP_062053530.1, 439 aa), SB49_RS11910 (WP_062056880.1, 424 aa)
  5-phospho-beta-D-ribosylamine + glycine + ATP = N(1)-(5-phospho-beta-D-ribosyl)glycinamide + ADP + phosphate + H(+)
- PurN, Folate-dependent phosphoribosylglycinamide formyltransferase (COG0299; EC 2.1.2.2): SB49_RS12845 (WP_062057193.1, 188 aa)
  N(1)-(5-phospho-beta-D-ribosyl)glycinamide + (6R)-10-formyltetrahydrofolate = N(2)-formyl-N(1)-(5-phospho-beta-D-ribosyl)glycinamide + (6S)-5,6,7,8-tetrahydrofolate + H(+)
- PurU, Formyltetrahydrofolate hydrolase (COG0788; EC 3.5.1.10): SB49_RS07435 (WP_082591082.1, 283 aa)
  (6R)-10-formyltetrahydrofolate + H2O = (6S)-5,6,7,8-tetrahydrofolate + formate + H(+)
- PurL1, Phosphoribosylformylglycinamidine (FGAM) synthase, synthetase domain (COG0046; EC 6.3.5.3): SB49_RS05920 (WP_062054754.1, 1227 aa)
  N(2)-formyl-N(1)-(5-phospho-beta-D-ribosyl)glycinamide + L-glutamine + ATP + H2O = 2-formamido-N(1)-(5-O-phospho-beta-D-ribosyl)acetamidine + L-glutamate + ADP + phosphate + H(+)
- PurL2, Phosphoribosylformylglycinamidine (FGAM) synthase, glutamine amidotransferase domain (COG0047; EC 6.3.5.3): SB49_RS05920 (WP_062054754.1, 1227 aa)
  N(2)-formyl-N(1)-(5-phospho-beta-D-ribosyl)glycinamide + L-glutamine + ATP + H2O = 2-formamido-N(1)-(5-O-phospho-beta-D-ribosyl)acetamidine + L-glutamate + ADP + phosphate + H(+)
- PurM, Phosphoribosylaminoimidazole (AIR) synthetase (COG0150; EC 6.3.3.1): SB49_RS07500 (WP_062058980.1, 392 aa)
  2-formamido-N(1)-(5-O-phospho-beta-D-ribosyl)acetamidine + ATP = 5-amino-1-(5-phospho-beta-D-ribosyl)imidazole + ADP + phosphate + H(+)
- PurK, Phosphoribosylaminoimidazole carboxylase (NCAIR synthetase) (COG0026; EC 6.3.4.18): SB49_RS08945 (WP_062055816.1, 384 aa)
  5-amino-1-(5-phospho-beta-D-ribosyl)imidazole + hydrogencarbonate + ATP = 5-carboxyamino-1-(5-phospho-D-ribosyl)imidazole + ADP + phosphate + 2 H(+)
- PurE, Phosphoribosylcarboxyaminoimidazole (NCAIR) mutase (COG0041; EC 5.4.99.18): SB49_RS08950 (WP_062055818.1, 162 aa)
  5-carboxyamino-1-(5-phospho-D-ribosyl)imidazole + H(+) = 5-amino-1-(5-phospho-D-ribosyl)imidazole-4-carboxylate
- PurC, Phosphoribosylaminoimidazole-succinocarboxamide (SAICAR) synthase (COG0152; EC 6.3.2.6): SB49_RS02600 (WP_062053573.1, 316 aa)
  5-amino-1-(5-phospho-D-ribosyl)imidazole-4-carboxylate + L-aspartate + ATP = (2S)-2-[5-amino-1-(5-phospho-beta-D-ribosyl)imidazole-4-carboxamido]succinate + ADP + phosphate + 2 H(+)
- PurB, Adenylosuccinate lyase (COG0015; EC 4.3.2.2): SB49_RS05725 (WP_062054678.1, 447 aa)
  (1) N(6)-(1,2-dicarboxyethyl)-AMP = fumarate + AMP. (2) (2S)-2-[5-amino-1-(5-phospho-beta-D-ribosyl)imidazole-4-carboxamido]succinate = 5-amino-1-(5-phospho-beta-D-ribosyl)imidazole-4-carboxamide + fumarate
- PurH, Phosphoribosylaminoimidazolecarboxamide formyltransferase (AICAR transformylase) (COG0138; EC 2.1.2.3): SB49_RS09640 (WP_062056043.1, 510 aa)
  (6R)-10-formyltetrahydrofolate + 5-amino-1-(5-phospho-beta-D-ribosyl)imidazole-4-carboxamide = 5-formamido-1-(5-phospho-D-ribosyl)imidazole-4-carboxamide + (6S)-5,6,7,8-tetrahydrofolate
- PurA, Adenylosuccinate synthase (COG0104; EC 6.3.4.4): SB49_RS06695 (WP_062055035.1, 423 aa)
  IMP + L-aspartate + GTP = N(6)-(1,2-dicarboxyethyl)-AMP + GDP + phosphate + 2 H(+)
- GuaB, IMP dehydrogenase/GMP reductase (COG0516; EC 1.1.1.205): SB49_RS01765 (WP_062053282.1, 346 aa), SB49_RS07160 (WP_062055202.1, 490 aa)
  IMP + NAD(+) + H2O = XMP + NADH + H(+)
- GuaA1, GMP synthase, glutamine amidotransferase domain (COG0518; EC 6.3.5.2): SB49_RS01710 (WP_062053263.1, 510 aa), SB49_RS12450 (WP_235537758.1, 290 aa)
  XMP + L-glutamine + ATP + H2O = GMP + L-glutamate + AMP + diphosphate + 2 H(+)
- GuaA2, GMP synthase, PP-ATPase domain/subunit (COG0519; EC 6.3.5.2): SB49_RS01710 (WP_062053263.1, 510 aa)
  XMP + L-glutamine + ATP + H2O = GMP + L-glutamate + AMP + diphosphate + 2 H(+)
Not found in this genome: PurT (COG0027), PurS (COG1828), PurP (COG1759), PurO (COG3363)
